# Exopolysaccharide biosynthesis - Spirosoma endbachense
KEGG pathway senf00543
Organism: Spirosoma endbachense (Prokaryotes > Bacteria > Bacteroidota > Spirosoma)
The steps and any description are KEGG's general ones. This genome's genes are matched to them by orthology.
Class: Metabolism > Glycan biosynthesis and metabolism

[Genes]
* GJR95_38160: WcaI family glycosyltransferase [K03208]
* wcaF (GJR95_34520): colanic acid biosynthesis acetyltransferase WcaF [K03818; EC 2.3.1.-]
* GJR95_34510: undecaprenyl/decaprenyl-phosphate alpha-N-acetylglucosaminyl 1-phosphate transferase [K02851; EC 2.7.8.33, 2.7.8.35]
* GJR95_00600: MBOAT family protein [K19294]
* GJR95_30400: MBOAT family protein [K19294]
* GJR95_06980: serine acetyltransferase [K00640; EC 2.3.1.30]
